Pathway: Cationic antimicrobial peptide (CAMP) resistance - Roseburia hominis
KEGG pathway rho01503
Organism: Roseburia hominis (Prokaryotes > Bacteria > Clostridia > Roseburia)
Derived from the reference map by orthology, which does not show that the pathway is active here.
Class: Human Diseases > Drug resistance: antimicrobial

Cationic antimicrobial peptides (CAMPs) play an important role in host defense against microbial infection and are key components of the innate immune response. These are found among all classes of life ranging from prokaryotes to humans. In addition to the natural peptides, thousands of synthetic variants have been produced. CAMPs weaken the integrity of the bacterial inner and outer membranes and subsequently kill bacterial cells. On the other hand, bacteria have developed a number of mechanisms against CAMPs. These resistance mechanisms include decreased affinity to CAMPs by substitution of anionic cell surface constituents with cationic molecules; biosynthesis and crosslinking of cell envelope components; external trapping mechanisms that bind or neutralize the CAMPs by direct secretion of proteins, or the release of CAMPs binding molecules from the host cell surface; membrane efflux pumps; and production of peptidases.

## Genes
- RHOM_15855: cell wall hydrolase/autolysin [K01448; EC 3.5.1.28]
- RHOM_02945: N-acetylmuramoyl-L-alanine amidase [K01448; EC 3.5.1.28]
- RHOM_01080: HtrA-like serine protease (with PDZ domain) [K04771; EC 3.4.21.107]
- RHOM_11905: hypothetical protein [K04771; EC 3.4.21.107]
- RHOM_09860: hypothetical protein [K04771; EC 3.4.21.107]
